Organism: Dolosicoccus paucivorans. Proteins placed by automatic annotation (unreviewed entries).

Sub-pathway: 2-amino-4-hydroxy-6-hydroxymethyl-7,8-dihydropteridine diphosphate from 7,8-dihydroneopterin triphosphate
Step 3 of 4: dihydroneopterin aldolase (EC 4.1.2.25). Genes: folB (CJ205_06085, A0A2N6SM06)
  7,8-dihydroneopterin = 6-hydroxymethyl-7,8-dihydropterin + glycolaldehyde [RHEA:10540]
Step 4 of 4: 2-amino-4-hydroxy-6-hydroxymethyldihydropteridine diphosphokinase (EC 2.7.6.3); GTP cyclohydrolase I (EC 3.5.4.16). Genes: folE (CJ205_06090, A0A2N6SM10)
  6-hydroxymethyl-7,8-dihydropterin + ATP = (7,8-dihydropterin-6-yl)methyl diphosphate + AMP + H(+) [RHEA:11412]
  GTP + H2O = 7,8-dihydroneopterin 3'-triphosphate + formate + H(+) [RHEA:17473]

Sub-pathway: 7,8-dihydrofolate from 2-amino-4-hydroxy-6-hydroxymethyl-7,8-dihydropteridine diphosphate and 4-aminobenzoate
Step 1 of 2: dihydropteroate synthase (EC 2.5.1.15). Genes: folP (CJ205_06100, A0A1G8N320)
  (7,8-dihydropterin-6-yl)methyl diphosphate + 4-aminobenzoate = 7,8-dihydropteroate + diphosphate [RHEA:19949]

Sub-pathway: 5,6,7,8-tetrahydrofolate from 7,8-dihydrofolate
Step 1 of 1: dihydrofolate reductase (EC 1.5.1.3). Genes: CJ205_01100 (A0A2N6SPU1)
  (6S)-5,6,7,8-tetrahydrofolate + NADP(+) = 7,8-dihydrofolate + NADPH + H(+) [RHEA:15009]

Pathway: tetrahydrofolate biosynthesis (cofactor biosynthesis) in Dolosicoccus paucivorans.
